Oxidative phosphorylation in Caenispirillum salinarum AK4

Class: Energy metabolism. Proteins placed by automatic annotation (unreviewed entries).

Member: cytochrome-c oxidase (EC 7.1.1.9). Genes: C882_2444 (K9H252), C882_3839 (K9HT32)
  4 Fe(II)-[cytochrome c] + O2 + 8 H(+)(in) = 4 Fe(III)-[cytochrome c] + 2 H2O + 4 H(+)(out) [RHEA:11436]
Other members. Genes: C882_2447 (K9HQ00)
